[NiFe] hydrogenase maturation in Methanofollis formosanus

Class: Protein modification. Proteins placed by automatic annotation (unreviewed entries).

Member. Genes: hypF (E2N92_05605, A0A8G1A0V6)
  C-terminal L-cysteinyl-[HypE protein] + carbamoyl phosphate + ATP + H2O = C-terminal S-carboxamide-L-cysteinyl-[HypE protein] + AMP + phosphate + diphosphate + H(+) [RHEA:55636]
